N(7)-methylguanine-tRNA biosynthesis in Monodon monoceros

Class: tRNA modification. Proteins placed by automatic annotation (unreviewed entries).

Member: tRNA (guanine(46)-N(7))-methyltransferase (EC 2.1.1.33). Genes: METTL1 (A0A8C6FBM2)
  guanosine(46) in tRNA + S-adenosyl-L-methionine = N(7)-methylguanosine(46) in tRNA + S-adenosyl-L-homocysteine [RHEA:42708]
Other members. Genes: WDR4 (A0A8C6ALP6)
